One subsystem of Path2Models BMID000000142467, a genome-scale metabolic model of Oryza sativa subsp. japonica: 21 reactions and 77 genes.
The model assigns no subsystems; reactions are grouped by the KEGG pathway of their KEGG reaction, so a group may be only a fragment of its pathway. Arrows are two-way because the pipeline did not curate directions.

1. Succinate:CoA ligase (ADP-forming), EC 6.2.1.4, 6.2.1.5
   ADP + phosphate + succinyl-CoA(5-) <-> CoA + succinate(2-) + ATP  (intracellular)
   Genes: Os02t0621700_01 or Os07t0577700_01
   KEGG R00405

2. Succinate:(acceptor) oxidoreductase, EC 1.3.5.1, 1.3.99.1
   H(+) + succinate(2-) + FAD <-> H(+) + FADH2 + fumarate(2-)  (intracellular)
   Genes: Os07t0134800_01 or Os08t0120000_01 or Os09t0370300_01
   KEGG R00408

3. (S)-malate hydro-lyase (fumarate-forming), EC 4.2.1.2
   H2O + fumarate(2-) <-> (S)-malate  (intracellular)
   Genes: Os03t0337900_01
   KEGG R01082

4. (S)-malate:NAD+ oxidoreductase, EC 1.1.1.299, 1.1.1.37, 1.1.1.38
   H(+) + NADH(2-) + oxaloacetate <-> NAD(+) + (S)-malate  (intracellular)
   Genes: Os01t0649100_01 or Os01t0829800_01 or Os03t0773800_01 or Os04t0551200_01 or Os05t0574400_01 or Os07t0630800_01 or Os08t0434300_01 or Os10t0478200_01 or Os12t0632700_01
   KEGG R00342

5. (S)-3-Hydroxybutanoyl-CoA:NAD+ oxidoreductase, EC 1.1.1.157, 1.1.1.211, 1.1.1.35
   H(+) + NADH(2-) + acetoacetyl-CoA(4-) <-> (S)-3-hydroxybutanoyl-CoA(4-) + NAD(+)  (intracellular)
   Genes: Os01t0348600_01 or Os02t0274100_01 or Os01t0796400_01
   KEGG R01975

6. (S)-3-Hydroxybutanoyl-CoA hydro-lyase, EC 4.2.1.-, 4.2.1.116, 4.2.1.17, 4.2.1.55
   H2O + crotonoyl-CoA(4-) <-> (S)-3-hydroxybutanoyl-CoA(4-)  (intracellular)
   Genes: Os01t0348600_01 or Os02t0274100_01
   KEGG R03026

7. 5-methyltetrahydrofolate:NAD+ oxidoreductase, EC 1.5.1.20
   H(+) + NADH(2-) + (6R)-5,10-methylenetetrahydrofolate <-> 5-methyltetrahydrofolate(2-) + NAD(+)  (intracellular)
   Genes: Os03t0815200_01
   KEGG R07168

8. isocitrate hydro-lyase (cis-aconitate-forming), EC 4.2.1.3
   H2O + cis-aconitate(3-) <-> isocitrate(3-)  (intracellular)
   Genes: Os03t0136900_01 or Os06t0303400_00
   KEGG R01900

9. Isocitrate:NADP+ oxidoreductase (decarboxylating), EC 1.1.1.42
   CO(2) + 2-oxoglutarate + NADPH <-> NADP(+) + isocitrate(3-)  (intracellular)
   Genes: Os01t0248400_01 or Os01t0654500_01 or Os04t0508200_01 or Os05t0573200_00 or Os01t0276100_01 or Os02t0595500_01 or Os04t0479200_01
   KEGG R00267

10. 3-oxopropanoate:NADP+ oxidoreductase (CoA-malonylating), EC 1.2.1.-, 1.2.1.18, 1.2.1.75
   H(+) + malonyl-CoA(5-) + NADPH <-> CoA + 3-oxopropanoate + NADP(+)  (intracellular)
   Genes: Os07t0188800_01
   KEGG R00740

11. citrate hydro-lyase (cis-aconitate-forming), EC 4.2.1.3, 4.2.1.4
   H2O + cis-aconitate(3-) <-> citrate  (intracellular)
   Genes: Os03t0136900_01 or Os06t0303400_00
   KEGG R01325

12. acetyl-CoA:oxaloacetate C-acetyltransferase [(pro-S)-carboxymethyl-forming, ADP-phosphorylating], EC 2.3.3.8, 4.1.3.6
   CoA + citrate + ATP <-> acetyl-CoA(4-) + oxaloacetate + ADP + phosphate  (intracellular)
   Genes: Os01t0300200_01 or Os11t0696200_01 or Os12t0566300_01 or Os02t0194100_01 or Os02t0232400_01 or Os11t0538900_01
   KEGG R00352

13. Acetate:CoA ligase (AMP-forming), EC 6.2.1.1
   diphosphate(3-) + AMP + acetyl-CoA(4-) <-> CoA + acetate + ATP  (intracellular)
   Genes: Os02t0525900_01 or Os04t0404800_01
   KEGG R00235

14. Acetyl-CoA:acetyl-CoA C-acetyltransferase, EC 2.3.1.16, 2.3.1.9
   CoA + acetoacetyl-CoA(4-) <-> 2 acetyl-CoA(4-)  (intracellular)
   Genes: Os01t0110400_01 or Os09t0252100_01
   KEGG R00238

15. pyruvate:ferredoxin 2-oxidoreductase (CoA-acetylating), EC 1.2.7.-, 1.2.7.1
   H(+) + CO(2) + reduced ferredoxin + acetyl-CoA(4-) <-> CoA + oxidized ferredoxin + pyruvate  (intracellular)
   Genes: Os01t0328700_01 or Os01t0337900_01 or Os02t0105200_01 or Os02t0739600_01 or Os03t0645100_01 or Os04t0119400_01 or Os06t0105400_02 or Os06t0246500_01 or Os06t0499900_01 or Os07t0410100_01 or Os08t0536000_01 or Os09t0509200_01 or Os12t0182200_01 or Os12t0616900_01
   KEGG R01196

16. 2-oxoglutarate:ferredoxin oxidoreductase (decarboxylating), EC 1.2.7.3
   2 H(+) + CO(2) + 2 reduced ferredoxin + succinyl-CoA(5-) <-> CoA + 2 oxidized ferredoxin + 2-oxoglutarate  (intracellular)
   Genes: Os01t0328700_01 or Os01t0337900_01 or Os04t0390000_01 or Os04t0394200_01 or Os07t0695800_01
   KEGG R01197

17. ATP:pyruvate,phosphate phosphotransferase, EC 2.7.9.1
   pyruvate + ATP + phosphate <-> H(+) + diphosphate(3-) + AMP + phosphoenolpyruvate  (intracellular)
   Genes: Os05t0405000_01
   KEGG R00206

18. phosphate:oxaloacetate carboxy-lyase (adding phosphate;phosphoenolpyruvate-forming), EC 4.1.1.31
   H(+) + oxaloacetate + phosphate <-> CO(2) + H2O + phosphoenolpyruvate  (intracellular)
   Genes: Os01t0110700_01 or Os01t0208700_01 or Os01t0758300_01 or Os02t0244700_01 or Os08t0366000_01 or Os09t0315700_01 or Os03t0255500_01 or Os10t0204400_01
   KEGG R00345

19. ATP:pyruvate,water phosphotransferase, EC 2.7.9.2
   H2O + pyruvate + ATP <-> 2 H(+) + AMP + phosphoenolpyruvate + phosphate  (intracellular)
   Genes: Os01t0276700_01 or Os01t0660300_01 or Os03t0672300_01 or Os04t0677500_01 or Os07t0181000_01 or Os10t0571200_01 or Os11t0148500_02 or Os12t0145700_01
   KEGG R00199

20. Formate:tetrahydrofolate ligase (ADP-forming), EC 3.5.4.9, 6.3.4.3
   ATP + formate + (6S)-5,6,7,8-tetrahydrofolate <-> 10-formyltetrahydrofolate(2-) + ADP + phosphate  (intracellular)
   Genes: Os09t0446800_01 or Os05t0270800_00 or Os08t0206600_01 or Os08t0500900_01
   KEGG R00943

21. 3-Hydroxypropionyl-CoA hydro-lyase, EC 4.2.1.116, 4.2.1.17
   H2O + acryloyl-CoA(4-) <-> 3-hydroxypropanoyl-CoA(4-)  (intracellular)
   Genes: Os01t0348600_01 or Os02t0274100_01
   KEGG R03045

Subsystem: Carbon fixation pathways in prokaryotes